L-kynurenine degradation in Maritalea mobilis

Class: Amino-acid degradation. Proteins placed by automatic annotation (unreviewed entries).

Sub-pathway: L-alanine and anthranilate from L-kynurenine
Step 1 of 1: kynureninase (EC 3.7.1.3). Genes: ATL17_0044 (A0A4R6VQ18), kynU (ATL17_2177, A0A4V3DAX4)
  L-kynurenine + H2O = anthranilate + L-alanine + H(+) [RHEA:16813]
  3-hydroxy-L-kynurenine + H2O = 3-hydroxyanthranilate + L-alanine + H(+) [RHEA:25143]
